# Plant hormone signal transduction - Ostreococcus lucimarinus
KEGG pathway olu04075
Organism: Ostreococcus lucimarinus (Eukaryotes > Plants > Green algae > Mamiellophyceae)
Genes are placed on KEGG's reference pathway by orthology. The organism may not use every step.
Class: Environmental Information Processing > Signal transduction

[Interactions and regulation (reference wiring, genes placed by orthology)]
- Key: -> activation, -| inhibition, => induced expression, =| repressed expression, --- binding, -+- dissociation, ..> indirect effect, -/- lost interaction, ... state change.
- OSTLU_24253 [CPK]/OSTLU_42946 [CPK]/OSTLU_49728 [CPK] -> OSTLU_39960 [glnA] (phosphorylation)
- OSTLU_41354 [PMA1]/OSTLU_42210 [PMA1] is linked to H+ (relation type not given)

[Genes]
- OSTLU_94760: predicted protein [K14512; EC 2.7.11.24]
- OSTLU_41354: P-ATPase family transporter: proton [K01535; EC 7.1.2.1]
- OSTLU_42210: P-ATPase family transporter: proton [K01535; EC 7.1.2.1]
- OSTLU_8948: predicted protein [K14490]
- OSTLU_28923: predicted protein [K14498; EC 2.7.11.1]
- OSTLU_86646: predicted protein [K14498; EC 2.7.11.1]
- OSTLU_39965: predicted protein [K02183]
- OSTLU_9233: predicted protein [K02183]
- OSTLU_35710: predicted protein [K02183]
- OSTLU_42106: predicted protein [K02183]
- OSTLU_24253: predicted protein [K13412; EC 2.7.11.1]
- OSTLU_42946: predicted protein [K13412; EC 2.7.11.1]
- OSTLU_49728: predicted protein [K13412; EC 2.7.11.1]
- OSTLU_39960: predicted protein [K01915; EC 6.3.1.2]
